Organism: Boechera stricta
Source: PlantRegMap
Method: promoter motif matches that lie in conserved elements or pass the FunTFBS conservation filter

Targets with a functional binding site (FunTFBS) (353):
Bostr.0124s0121, Bostr.0124s0162, Bostr.0556s0015, Bostr.0556s0097, Bostr.0556s0397, Bostr.0556s0402, Bostr.0556s0447, Bostr.0556s0500, Bostr.0556s0599, Bostr.0556s0726, Bostr.0556s0733, Bostr.0568s0045, Bostr.0568s0069, Bostr.0568s0101, Bostr.0568s0215, Bostr.0568s0244, Bostr.0568s0262, Bostr.0568s0263, Bostr.0568s0281, Bostr.0568s0347, Bostr.0568s0348, Bostr.0568s0400, Bostr.0568s0486, Bostr.0597s0054, Bostr.0597s0062,
Bostr.0597s0085, Bostr.0597s0119, Bostr.0597s0148, Bostr.0697s0085, Bostr.0697s0112, Bostr.10064s0016, Bostr.10064s0017, Bostr.10199s0021, Bostr.10199s0106, Bostr.10199s0139, Bostr.10199s0157, Bostr.10273s0099, Bostr.10273s0157, Bostr.10273s0224, Bostr.10273s0225, Bostr.10273s0256, Bostr.10273s0334, Bostr.10273s0379, Bostr.10273s0409, Bostr.10273s0460, Bostr.10689s0017, Bostr.11793s0007, Bostr.11793s0083, Bostr.12659s0016, Bostr.12659s0017,
Bostr.12659s0040, Bostr.12659s0129, Bostr.12659s0208, Bostr.12659s0320, Bostr.12659s0369, Bostr.13083s0005, Bostr.13129s0052, Bostr.13129s0090, Bostr.13129s0151, Bostr.13129s0231, Bostr.13129s0431, Bostr.13129s0480, Bostr.13158s0083, Bostr.13158s0178, Bostr.13175s0050, Bostr.13208s0036, Bostr.13208s0037, Bostr.13671s0320, Bostr.13671s0478, Bostr.14419s0014, Bostr.14419s0028, Bostr.14419s0030, Bostr.1460s0007, Bostr.1460s0013, Bostr.1460s0113,
Bostr.15697s0022, Bostr.15697s0230, Bostr.15697s0331, Bostr.15697s0351, Bostr.15697s0369, Bostr.15774s0059, Bostr.15774s0167, Bostr.15774s0242, Bostr.15774s0257, Bostr.15774s0263, Bostr.15774s0282, Bostr.16335s0084, Bostr.17016s0019, Bostr.17584s0010, Bostr.18351s0048, Bostr.18351s0088, Bostr.18351s0230, Bostr.18351s0267, Bostr.18351s0302, Bostr.18351s0353, Bostr.18473s0037, Bostr.18473s0069, Bostr.18473s0070, Bostr.18473s0193, Bostr.18473s0221,
Bostr.18473s0389, Bostr.19046s0006, Bostr.19046s0031, Bostr.19046s0087, Bostr.19424s0093, Bostr.19424s0118, Bostr.19424s0135, Bostr.19424s0155, Bostr.19424s0225, Bostr.19424s0250, Bostr.19424s0251, Bostr.19424s0346, Bostr.19424s0362, Bostr.19424s0363, Bostr.19424s0661, Bostr.19424s0769, Bostr.19424s0990, Bostr.19424s0991, Bostr.19424s1088, Bostr.19424s1124, Bostr.19427s0015, Bostr.20055s0067, Bostr.20055s0086, Bostr.20129s0036, Bostr.20129s0037,
Bostr.20129s0045, Bostr.20129s0156, Bostr.20129s0236, Bostr.20129s0359, Bostr.20129s0370, Bostr.20129s0505, Bostr.2021s0015, Bostr.2021s0092, Bostr.2021s0112, Bostr.20505s0119, Bostr.20505s0120, Bostr.20505s0125, Bostr.20505s0135, Bostr.20505s0138, Bostr.20505s0158, Bostr.20903s0034, Bostr.20903s0065, Bostr.20903s0188, Bostr.2128s0044, Bostr.2128s0054, Bostr.2128s0165, Bostr.2128s0166, Bostr.2199s0009, Bostr.22252s0175, Bostr.22252s0176,
Bostr.22252s0374, Bostr.23794s0019, Bostr.23794s0022, Bostr.23794s0087, Bostr.23794s0156, Bostr.23794s0219, Bostr.23794s0359, Bostr.23794s0360, Bostr.23794s0508, Bostr.23794s0644, Bostr.23794s0787, Bostr.23794s0806, Bostr.2392s0062, Bostr.24399s0057, Bostr.24513s0009, Bostr.24513s0045, Bostr.24513s0101, Bostr.25219s0073, Bostr.25219s0143, Bostr.25219s0213, Bostr.25219s0291, Bostr.25219s0415, Bostr.25219s0559, Bostr.25463s0116, Bostr.25463s0248,
Bostr.25463s0284, Bostr.25463s0405, Bostr.25542s0097, Bostr.25542s0131, Bostr.25542s0153, Bostr.2570s0159, Bostr.2570s0223, Bostr.25993s0087, Bostr.25993s0198, Bostr.25993s0199, Bostr.25993s0200, Bostr.25993s0257, Bostr.25993s0508, Bostr.25993s0557, Bostr.25993s0590, Bostr.25993s0594, Bostr.2618s0066, Bostr.26326s0062, Bostr.26326s0117, Bostr.26527s0206, Bostr.26527s0207, Bostr.26527s0376, Bostr.26527s0428, Bostr.26675s0102, Bostr.26675s0299,
Bostr.26675s0312, Bostr.26675s0313, Bostr.26675s0400, Bostr.26675s0444, Bostr.26833s0056, Bostr.26833s0099, Bostr.26833s0102, Bostr.26833s0120, Bostr.26833s0121, Bostr.26833s0225, Bostr.26833s0262, Bostr.26833s0263, Bostr.26833s0335, Bostr.26833s0700, Bostr.26833s0826, Bostr.26833s0932, Bostr.26833s0937, Bostr.26833s0938, Bostr.26833s0954, Bostr.26833s0976, Bostr.26959s0065, Bostr.26959s0094, Bostr.26959s0101, Bostr.26959s0110, Bostr.26959s0348,
Bostr.27895s0018, Bostr.27895s0032, Bostr.27895s0073, Bostr.27895s0115, Bostr.27895s0125, Bostr.27895s0127, Bostr.27895s0147, Bostr.27991s0012, Bostr.27991s0026, Bostr.28625s0132, Bostr.28625s0139, Bostr.28625s0140, Bostr.28625s0208, Bostr.28625s0290, Bostr.28794s0034, Bostr.2902s0020, Bostr.2902s0030, Bostr.2902s0258, Bostr.29044s0018, Bostr.29044s0021, Bostr.29223s0112, Bostr.29223s0145, Bostr.2983s0001, Bostr.2983s0044, Bostr.2983s0090,
Bostr.2983s0134, Bostr.2983s0150, Bostr.30057s0097, Bostr.30275s0075, Bostr.30275s0212, Bostr.30275s0386, Bostr.30275s0480, Bostr.3148s0048, Bostr.3148s0198, Bostr.3279s0027, Bostr.3279s0028, Bostr.3288s0089, Bostr.3288s0090, Bostr.3288s0093, Bostr.3288s0121, Bostr.3359s0047, Bostr.3359s0120, Bostr.3640s0007, Bostr.3640s0008, Bostr.3640s0159, Bostr.4824s0040, Bostr.4824s0061, Bostr.4825s0023, Bostr.5022s0016, Bostr.5022s0030,
Bostr.5022s0034, Bostr.5022s0052, Bostr.5022s0083, Bostr.5224s0027, Bostr.5325s0094, Bostr.5763s0069, Bostr.6251s0024, Bostr.6251s0044, Bostr.6251s0045, Bostr.6251s0052, Bostr.6251s0056, Bostr.6251s0057, Bostr.6251s0063, Bostr.6864s0047, Bostr.6864s0048, Bostr.6864s0178, Bostr.6864s0221, Bostr.7128s0073, Bostr.7128s0087, Bostr.7128s0104, Bostr.7128s0357, Bostr.7128s0469, Bostr.7128s0537, Bostr.7128s0624, Bostr.7128s0625,
Bostr.7128s0662, Bostr.7200s0104, Bostr.7200s0105, Bostr.7200s0126, Bostr.7305s0027, Bostr.7305s0035, Bostr.7305s0036, Bostr.7305s0048, Bostr.7305s0086, Bostr.7305s0087, Bostr.7867s0065, Bostr.7867s0069, Bostr.7867s0077, Bostr.7867s0198, Bostr.7867s0233, Bostr.7867s0295, Bostr.7867s0359, Bostr.7867s0368, Bostr.7867s0369, Bostr.7867s0373, Bostr.7867s0463, Bostr.7867s0485, Bostr.7867s0566, Bostr.7867s0708, Bostr.7867s0720,
Bostr.7867s0732, Bostr.7867s0838, Bostr.7867s0843, Bostr.7867s0988, Bostr.7867s1057, Bostr.7867s1081, Bostr.7867s1189, Bostr.7867s1216, Bostr.7867s1250, Bostr.7867s1324, Bostr.7867s1325, Bostr.7867s1342, Bostr.7867s1343, Bostr.7867s1386, Bostr.7867s1402, Bostr.7867s1403, Bostr.7867s1441, Bostr.7867s1516, Bostr.7867s1526, Bostr.7867s1539, Bostr.7867s1608, Bostr.7903s0104, Bostr.7903s0130, Bostr.8819s0091, Bostr.9017s0020,
Bostr.9345s0005, Bostr.9345s0012, Bostr.9638s0043

Targets with a motif in a conserved element (447):
Bostr.1460s0117, Bostr.7867s1127, Bostr.6864s0147, Bostr.26833s0476, Bostr.7128s0526, Bostr.12659s0150, Bostr.25219s0009, Bostr.29514s0046, Bostr.10689s0080, Bostr.25463s0408, Bostr.26675s0327, Bostr.25993s0432, Bostr.6864s0168, Bostr.19046s0043, Bostr.0124s0077, Bostr.9345s0021, Bostr.13671s0272, Bostr.3288s0119, Bostr.29246s0017, Bostr.13208s0047, Bostr.0899s0003, Bostr.7867s1598, Bostr.5325s0026, Bostr.5022s0058, Bostr.7128s0277,
Bostr.7867s0536, Bostr.2902s0374, Bostr.28625s0002, Bostr.25542s0161, Bostr.6864s0236, Bostr.22252s0022, Bostr.26527s0027, Bostr.26833s0239, Bostr.7128s0535, Bostr.15697s0286, Bostr.6251s0002, Bostr.25993s0379, Bostr.2128s0124, Bostr.26833s0845, Bostr.10040s0116, Bostr.29827s0254, Bostr.7128s0611, Bostr.23794s0210, Bostr.9017s0001, Bostr.5022s0039, Bostr.27895s0149, Bostr.20505s0170, Bostr.20055s0087, Bostr.26833s0789, Bostr.20129s0008,
Bostr.20129s0424, Bostr.7903s0035, Bostr.13158s0171, Bostr.23794s0273, Bostr.9638s0051, Bostr.26833s0526, Bostr.5022s0049, Bostr.5022s0057, Bostr.22252s0352, Bostr.19424s0228, Bostr.16335s0078, Bostr.24513s0048, Bostr.26833s0846, Bostr.7867s0575, Bostr.26833s0388, Bostr.13158s0068, Bostr.8169s0004, Bostr.30275s0248, Bostr.10273s0171, Bostr.0568s0166, Bostr.22252s0115, Bostr.23794s0094, Bostr.10058s0036, Bostr.0697s0126, Bostr.19424s0432,
Bostr.26959s0168, Bostr.7867s0406, Bostr.13158s0219, Bostr.0568s0243, Bostr.24513s0139, Bostr.7305s0083, Bostr.0568s0218, Bostr.2902s0187, Bostr.6251s0003, Bostr.9017s0012, Bostr.23794s0127, Bostr.30275s0274, Bostr.7128s0080, Bostr.29223s0190, Bostr.0556s0749, Bostr.2902s0357, Bostr.2128s0078, Bostr.26833s0180, Bostr.23794s0639, Bostr.7128s0072, Bostr.25993s0271, Bostr.26833s0944, Bostr.19424s0177, Bostr.25570s0022, Bostr.18351s0314,
Bostr.19424s1099, Bostr.25463s0233, Bostr.26959s0106, Bostr.10040s0034, Bostr.15697s0085, Bostr.26527s0267, Bostr.2902s0097, Bostr.2199s0006, Bostr.26833s0236, Bostr.18351s0439, Bostr.7128s0015, Bostr.13158s0357, Bostr.7867s0538, Bostr.2128s0140, Bostr.3359s0175, Bostr.22252s0041, Bostr.24399s0023, Bostr.23794s0337, Bostr.5022s0082, Bostr.7867s1489, Bostr.6864s0074, Bostr.23794s0288, Bostr.7128s0239, Bostr.7867s0791, Bostr.2570s0212,
Bostr.22252s0254, Bostr.0597s0189, Bostr.6864s0056, Bostr.0597s0074, Bostr.25219s0337, Bostr.12659s0181, Bostr.20129s0180, Bostr.3359s0087, Bostr.6251s0097, Bostr.29246s0011, Bostr.26833s0316, Bostr.25219s0336, Bostr.22157s0052, Bostr.10199s0138, Bostr.26833s0814, Bostr.18351s0246, Bostr.16335s0014, Bostr.15774s0253, Bostr.20505s0185, Bostr.7128s0147, Bostr.18351s0239, Bostr.29246s0046, Bostr.15697s0162, Bostr.0697s0061, Bostr.13129s0011,
Bostr.0597s0075, Bostr.0568s0439, Bostr.25542s0051, Bostr.7128s0597, Bostr.14419s0057, Bostr.3288s0168, Bostr.20910s0001, Bostr.27895s0148, Bostr.13129s0377, Bostr.11793s0009, Bostr.3640s0090, Bostr.0568s0294, Bostr.2902s0293, Bostr.13671s0242, Bostr.7305s0013, Bostr.23794s0513, Bostr.26527s0082, Bostr.19046s0044, Bostr.13129s0232, Bostr.10058s0044, Bostr.7365s0029, Bostr.19424s0832, Bostr.15774s0211, Bostr.19424s0349, Bostr.2570s0302,
Bostr.3359s0104, Bostr.26527s0093, Bostr.2902s0073, Bostr.13671s0425, Bostr.25219s0537, Bostr.23794s0071, Bostr.16335s0077, Bostr.2392s0035, Bostr.6758s0024, Bostr.25219s0087, Bostr.7867s0005, Bostr.19424s0140, Bostr.18473s0124, Bostr.27991s0196, Bostr.5763s0038, Bostr.15697s0361, Bostr.2902s0036, Bostr.13158s0259, Bostr.25993s0273, Bostr.26675s0394, Bostr.7903s0143, Bostr.0556s0472, Bostr.7128s0663, Bostr.0597s0145, Bostr.4824s0022,
Bostr.15774s0254, Bostr.7903s0017, Bostr.12659s0204, Bostr.12302s0058, Bostr.26833s0348, Bostr.25219s0195, Bostr.25219s0314, Bostr.3359s0142, Bostr.26326s0055, Bostr.25993s0215, Bostr.0568s0564, Bostr.23794s0008, Bostr.20129s0105, Bostr.25219s0194, Bostr.3148s0088, Bostr.25993s0084, Bostr.7903s0144, Bostr.29223s0046, Bostr.25463s0096, Bostr.13175s0026, Bostr.24513s0049, Bostr.2570s0088, Bostr.19424s0867, Bostr.26675s0405, Bostr.29827s0217,
Bostr.3288s0040, Bostr.7128s0589, Bostr.28625s0124, Bostr.7128s0598, Bostr.20129s0395, Bostr.19424s0666, Bostr.19046s0082, Bostr.26833s0329, Bostr.0556s0695, Bostr.26675s0130, Bostr.26833s0404, Bostr.13129s0290, Bostr.2983s0045, Bostr.2902s0285, Bostr.3053s0020, Bostr.1460s0155, Bostr.26675s0358, Bostr.18351s0019, Bostr.20505s0167, Bostr.7305s0082, Bostr.19046s0090, Bostr.13158s0140, Bostr.10273s0372, Bostr.26833s0050, Bostr.20129s0461,
Bostr.2128s0123, Bostr.2618s0024, Bostr.3359s0150, Bostr.24513s0150, Bostr.30275s0226, Bostr.19424s0968, Bostr.19046s0029, Bostr.23794s0665, Bostr.3288s0169, Bostr.27991s0082, Bostr.28625s0299, Bostr.7867s1468, Bostr.15654s0097, Bostr.2570s0261, Bostr.2983s0211, Bostr.2618s0044, Bostr.18473s0259, Bostr.4824s0051, Bostr.7867s0790, Bostr.26527s0085, Bostr.3640s0167, Bostr.10040s0060, Bostr.26833s0366, Bostr.2902s0099, Bostr.7128s0677,
Bostr.0124s0131, Bostr.26527s0086, Bostr.26833s0507, Bostr.26527s0349, Bostr.26833s0585, Bostr.23794s0747, Bostr.18473s0081, Bostr.25219s0341, Bostr.26675s0425, Bostr.25219s0240, Bostr.12659s0060, Bostr.26833s0307, Bostr.13671s0271, Bostr.2570s0090, Bostr.7128s0527, Bostr.1460s0064, Bostr.6864s0097, Bostr.26833s0372, Bostr.5763s0023, Bostr.23794s0010, Bostr.7867s0357, Bostr.8819s0176, Bostr.13129s0352, Bostr.7200s0124, Bostr.2618s0025,
Bostr.5763s0034, Bostr.13671s0088, Bostr.7867s1170, Bostr.7867s1544, Bostr.0556s0628, Bostr.6864s0169, Bostr.20903s0061, Bostr.9638s0001, Bostr.19424s0106, Bostr.23794s0512, Bostr.22252s0167, Bostr.20055s0085, Bostr.22252s0296, Bostr.27991s0215, Bostr.14419s0050, Bostr.25570s0023, Bostr.19424s1127, Bostr.19424s1040, Bostr.20903s0005, Bostr.2128s0007, Bostr.0597s0117, Bostr.7128s0249, Bostr.7867s0648, Bostr.27991s0216, Bostr.0568s0370,
Bostr.2902s0286, Bostr.19424s0265, Bostr.20903s0041, Bostr.7867s0539, Bostr.0556s0173, Bostr.10273s0133, Bostr.7867s1491, Bostr.7867s0831, Bostr.2618s0027, Bostr.26833s0044, Bostr.13404s0049, Bostr.27991s0003, Bostr.7128s0278, Bostr.7128s0120, Bostr.26833s0951, Bostr.6864s0058, Bostr.13158s0229, Bostr.19424s0321, Bostr.22157s0061, Bostr.23794s0238, Bostr.7867s1333, Bostr.6251s0077, Bostr.6864s0183, Bostr.2983s0126, Bostr.26527s0348,
Bostr.0597s0001, Bostr.1460s0130, Bostr.26833s0440, Bostr.7867s0783, Bostr.10689s0099, Bostr.26833s0175, Bostr.10273s0193, Bostr.27991s0075, Bostr.0568s0351, Bostr.22252s0040, Bostr.13671s0329, Bostr.1460s0021, Bostr.3288s0042, Bostr.23794s0861, Bostr.10689s0076, Bostr.3288s0156, Bostr.20129s0512, Bostr.26527s0442, Bostr.0568s0278, Bostr.3288s0046, Bostr.20129s0191, Bostr.22252s0281, Bostr.26833s0713, Bostr.7128s0271, Bostr.3359s0144,
Bostr.0568s0568, Bostr.5342s0023, Bostr.20903s0062, Bostr.15860s0004, Bostr.15697s0005, Bostr.25542s0214, Bostr.10273s0370, Bostr.15774s0104, Bostr.19424s0540, Bostr.20055s0076, Bostr.0556s0375, Bostr.25463s0093, Bostr.7867s0094, Bostr.12302s0085, Bostr.25219s0162, Bostr.25463s0011, Bostr.5022s0038, Bostr.2983s0059, Bostr.26833s0672, Bostr.7867s1469, Bostr.0597s0066, Bostr.20055s0075, Bostr.13129s0437, Bostr.19424s0722, Bostr.18473s0276,
Bostr.9345s0074, Bostr.27991s0006, Bostr.2570s0143, Bostr.0556s0141, Bostr.7128s0434, Bostr.5022s0104, Bostr.11793s0055, Bostr.19424s0622, Bostr.19424s0146, Bostr.20129s0304, Bostr.7867s0265, Bostr.26833s0475, Bostr.8819s0177, Bostr.12722s0033, Bostr.7867s0267, Bostr.25993s0076, Bostr.7128s0612, Bostr.7867s0830, Bostr.6864s0066, Bostr.26527s0174, Bostr.19424s0239, Bostr.5022s0014, Bostr.0697s0138, Bostr.10273s0285, Bostr.10689s0077,
Bostr.25463s0136, Bostr.19046s0106, Bostr.2902s0064, Bostr.2902s0376, Bostr.29223s0122, Bostr.23794s0097, Bostr.19424s0632, Bostr.0568s0099, Bostr.2983s0006, Bostr.15697s0313, Bostr.13158s0268, Bostr.3359s0070, Bostr.19424s0969, Bostr.25463s0120, Bostr.13671s0241, Bostr.13671s0008, Bostr.9638s0003, Bostr.26527s0049, Bostr.19424s0012, Bostr.26833s0950, Bostr.13129s0239, Bostr.23794s0664

Regulon: Bostr.18351s0282 targets
